Organism: Oropetium thomaeum
Source: MapMan bin assignment (PLAZA 5.0)

Genes assigned to this bin (3):
- Ot_Chr9_gn39680
- Ot_Chr6_g08954
- Ot_Chr4_g22550

MapMan bin: Vesicle trafficking > post-Golgi trafficking > target membrane fusion > membrane fusion complexes > Qc-type SNARE components > SYP5-group component
Identifier: 22.3.5.1.4.1
Parent bin: Vesicle trafficking > post-Golgi trafficking > target membrane fusion > membrane fusion complexes > Qc-type SNARE components
